Nitrate reduction (assimilation) in Penicillium nordicum

Class: Nitrogen metabolism. Proteins placed by automatic annotation (unreviewed entries).

Member: nitrite reductase [NAD(P)H] (EC 1.7.1.4); nitrite reductase (NADH) (EC 1.7.1.15). Genes: ACN38_g3659 (A0A0N0RZC8)
  NH4(+) + 3 NAD(+) + 2 H2O = nitrite + 3 NADH + 5 H(+) [RHEA:24628]
  NH4(+) + 3 NADP(+) + 2 H2O = nitrite + 3 NADPH + 5 H(+) [RHEA:24632]
